Folate Metabolism in Clostridium arbusti SL206
Subsystem of EMBL GEMs Clostridium arbusti SL206, a genome-scale metabolic model of Clostridium arbusti SL206. It holds 11 reactions and 7 genes.
The model file names no subsystems; reactions are grouped by the subsystem or pathway that their identifiers have in BiGG, VMH, KEGG or MetaCyc, so a group may be only a fragment of its pathway.

1. Formate-tetrahydrofolate ligase (FTHFLi), EC 6.3.4.3
   ATP + Formate + 5,6,7,8-Tetrahydrofolate => 10-Formyltetrahydrofolate + ADP + Phosphate  (cytosol)
   Genes: WP_010238013.1 or WP_010240170.1

2. Methenyltetrahydrofolate cyclohydrolase (MTHFC), EC 3.5.4.9
   H2O + 5,10-Methenyltetrahydrofolate <=> 10-Formyltetrahydrofolate + H+  (cytosol)
   Genes: WP_010238013.1 or WP_010239486.1 or WP_010240170.1

3. Glycolaldehyde dehydrogenase (GCALDD), EC 1.2.1.21
   Glycolaldehyde + H2O + NAD+ => Glycolate + 2 H+ + NADH  (cytosol)
   Genes: WP_010235573.1

4. 2-amino-4-hydroxy-6-hydroxymethyldihydropteridine diphosphokinase (HPPK)
   ATP + 2 Amino 4 hydroxy 6 hydroxymethyl 7 8 dihydropteridine => AMP + H+ + 2 Amino 4 hydroxy 6 hydroxymethyl 7 8 dihydropteridine diphosphate  (cytosol)
   Genes: WP_010235378.1

5. Dihydropteroate synthase (FOLD3), EC 2.5.1.15
   4-Aminobenzoate + 2 Amino 4 hydroxy 6 hydroxymethyl 7 8 dihydropteridine diphosphate => Dihydropteroate + Diphosphate  (cytosol)

6. Methylenetetrahydrofolate dehydrogenase (NADP) (MTHFD), EC 1.5.1.5
   5,10-Methylenetetrahydrofolate + NADP+ <=> 5,10-Methenyltetrahydrofolate + NADPH  (cytosol)
   Genes: WP_010238013.1

7. 5,10-methylenetetrahydrofolate reductase (NADH) (MTHFR2), EC 1.5.1.20
   2 H+ + 5,10-Methylenetetrahydrofolate + NADH => 5-Methyltetrahydrofolate + NAD+  (cytosol)
   Genes: WP_010232961.1

8. 5,10-methylenetetrahydrofolate reductase (NADH) (MTHFR2_1), EC 1.5.1.20
   H+ + 5,10-Methylenetetrahydrofolate + NADH => 5-Methyltetrahydrofolate + NAD+  (cytosol)
   Genes: WP_010232961.1

9. 5 10 methylenetetrahydrofolatereductase  NADPH (MTHFR3), EC 1.5.1.20
   2 H+ + 5,10-Methylenetetrahydrofolate + NADPH => 5-Methyltetrahydrofolate + NADP+  (cytosol)
   Genes: WP_010232961.1

10. Dihydrofolate reductase (DHFOR2)
   7,8-Dihydrofolate + NADP+ <=> NADPH + Folate  (cytosol)
   Genes: WP_010233487.1

11. Folate reductase (FOLR2), EC 1.5.1.3
   NADPH + Folate => 7,8-Dihydrofolate + NADP+  (cytosol)
   Genes: WP_010233487.1